Serotonin biosynthesis in Indicator maculatus

Class: Aromatic compound metabolism. Proteins placed by automatic annotation (unreviewed entries).

Sub-pathway: serotonin from L-tryptophan
Step 1 of 2: tryptophan 5-monooxygenase (EC 1.14.16.4). Genes: Tph2 (INDMAC_R02270, A0A7L1G2F9), Tph1 (INDMAC_R11614, A0A7L1GGP0)
  (6R)-L-erythro-5,6,7,8-tetrahydrobiopterin + L-tryptophan + O2 = 5-hydroxy-L-tryptophan + (4aS,6R)-4a-hydroxy-L-erythro-5,6,7,8-tetrahydrobiopterin [RHEA:16709]
